One subsystem of Gut microbiome atlas model msp_0857, a genome-scale metabolic model of unclassified Muribaculaceae (metagenomic species pangenome msp_0857): 9 reactions.
The model file names no subsystems; reactions are grouped by the subsystem or pathway that their identifiers have in BiGG, VMH, KEGG or MetaCyc, so a group may be only a fragment of its pathway.

- PPi + AMP + Phosphoenolpyruvate => ATP + Phosphate + Pyruvate + H+ in the cytosol. ATP:pyruvate,orthophosphate phosphotransferase (EC 2.7.9.1), no gene assigned.
- CoA + Pyruvate => Acetyl-CoA + Formate in the cytosol. Acetyl-CoA:formate C-acetyltransferase (EC 2.3.1.54), no gene assigned.
- H2O + Acetyl-CoA => CoA + Acetate + H+ in the cytosol. Acetyl-CoA hydrolase (EC 3.1.2.1), no gene assigned.
- NAD + L-Malate <=> NADH + CO2 + Pyruvate in the cytosol. (S)-Malate:NADP+ oxidoreductase(oxaloacetate-decarboxylating) (EC 1.1.1.38, 1.1.1.39, 1.1.1.40, 4.1.1.3), no gene assigned.
- NADP + L-Malate <=> NADPH + CO2 + Pyruvate in the cytosol. (S)-Malate:NADP+ oxidoreductase(oxaloacetate-decarboxylating) (EC 1.1.1.38, 1.1.1.39, 1.1.1.40, 4.1.1.3), no gene assigned.
- Oxaloacetate + H+ => CO2 + Pyruvate in the cytosol. Oxaloacetate carboxy-lyase (EC 4.1.1.3), no gene assigned.
- H2O + (R)-S-Lactoylglutathione => GSH + H+ + D-Lactate in the cytosol. S-(2-Hydroxyacyl)glutathione hydrolase (EC 3.1.2.6), no gene assigned.
- Phosphoenolpyruvate + NDP => Pyruvate + NTP in the cytosol. NTP:pyruvate O2-phosphotransferase (EC 2.7.1.40), no gene assigned.
- (R)-S-Lactoylglutathione => GSH + 2-Oxopropanal in the cytosol. (R)-S-Lactoylglutathione methylglyoxal-lyase (isomerizing) (EC 4.4.1.5), no gene assigned.

Subsystem: Pyruvate metabolism